Organism: Sorghum bicolor
Source: MapMan bin assignment (PLAZA 5.0)

Initiation complex (8):
LOC8055918, LOC8059084, LOC8075163, LOC8076504, LOC8079402, LOC8083087, LOC8084950, LOC8085724

Nucleation complexes (9):
- LOC8063498 (uncharacterized LOC8063498)
- LOC8064165 (UV radiation resistance-associated gene protein)
- LOC8069743 (MATH domain-containing protein At5g43560)
- LOC8069744 (MATH domain-containing protein At5g43560)
- LOC8070376 (UV radiation resistance-associated gene protein)
- LOC8072146 (MATH domain-containing protein At5g43560)
- LOC8079821 (beclin-1-like protein)
- LOC8080087 (MATH domain-containing protein At5g43560)
- LOC8084642 (probable serine/threonine-protein kinase vps15)

Phagophore expansion (31):
LOC8070589, LOC8059697, LOC8059029, LOC110436610, LOC8063624, LOC110431628, LOC110436280, LOC8082730, LOC8081934, LOC8071141, LOC8082375, LOC8056558, LOC8076936, LOC8081119, LOC8080938, LOC8065150, LOC8070305, LOC8085947, LOC8081835, LOC8084825, LOC8078525, LOC110436920, LOC8075878, LOC8065783, LOC8073586,
LOC8054341, LOC8057933, LOC8059023, LOC8080739, LOC8155735, LOC8068230

MapMan bin: Protein homeostasis > autophagy
Identifier: 19.3
Parent bin: Protein homeostasis
Child terms with annotated genes: Protein homeostasis > autophagy > initiation complex (8); Protein homeostasis > autophagy > nucleation complexes (9); Protein homeostasis > autophagy > phagophore expansion (31)
